Clusters of the STRING functional association network
Organism: Methanobacterium formicicum

Signaling, and Bacterial chemotaxis: BRM9_RS00340, BRM9_RS00345, BRM9_RS12110, BRM9_RS02120, BRM9_RS02185, BRM9_RS12125, BRM9_RS02200, BRM9_RS03200, BRM9_RS03720, BRM9_RS04900, BRM9_RS04905, BRM9_RS04910, BRM9_RS04915, BRM9_RS05035, BRM9_RS05050, BRM9_RS05280, BRM9_RS12240, BRM9_RS06180, BRM9_RS06185, BRM9_RS06230, BRM9_RS06235, BRM9_RS07055, BRM9_RS07095, BRM9_RS08375, BRM9_RS12305, BRM9_RS09300, BRM9_RS09805, BRM9_RS10265
Signaling: BRM9_RS00340, BRM9_RS00345, BRM9_RS12110, BRM9_RS02120, BRM9_RS02185, BRM9_RS12125, BRM9_RS02200, BRM9_RS03200, BRM9_RS03720, BRM9_RS04900, BRM9_RS04905, BRM9_RS04910, BRM9_RS05035, BRM9_RS05280, BRM9_RS12240, BRM9_RS06180, BRM9_RS06185, BRM9_RS06230, BRM9_RS06235, BRM9_RS07055, BRM9_RS07095, BRM9_RS12305, BRM9_RS09805
Signaling: BRM9_RS02120, BRM9_RS12125, BRM9_RS03200, BRM9_RS03720, BRM9_RS04900, BRM9_RS04905, BRM9_RS04910, BRM9_RS05035, BRM9_RS05280, BRM9_RS12240, BRM9_RS06180, BRM9_RS06185, BRM9_RS06230, BRM9_RS06235, BRM9_RS07095, BRM9_RS09805
Peptidyl-histidine phosphorylation, and Metanogen output domain 1: BRM9_RS02120, BRM9_RS04900, BRM9_RS04910, BRM9_RS05035, BRM9_RS05280, BRM9_RS12240, BRM9_RS06180, BRM9_RS06185, BRM9_RS06230, BRM9_RS07095, BRM9_RS09805
Peptidyl-histidine phosphorylation, and Metanogen output domain 1: BRM9_RS04900, BRM9_RS05280, BRM9_RS06180, BRM9_RS06185, BRM9_RS06230, BRM9_RS09805
Nucleoside binding, and RNA polymerase Rpb1, domain 5: rps9p, rpoA2, rpoA1, rpoB1, rpoB2
Signal transduction histidine kinase-related protein, C-terminal, and Protein histidine kinase activity: BRM9_RS05205, BRM9_RS05210, BRM9_RS05215, BRM9_RS05220, BRM9_RS12250, BRM9_RS07080, BRM9_RS07085
Mixed, incl. F420, menaquinone cofactor biosynthesis, and F420-0 metabolic process: npdG, cofG, BRM9_RS05260, cofC, cofH1, cofH2, BRM9_RS08905, BRM9_RS08910, BRM9_RS08915, BRM9_RS10235, cofE, cofD
F420, menaquinone cofactor biosynthesis, and Signaling receptor activity: cofG, cofH1, cofH2, BRM9_RS08905, BRM9_RS08910, BRM9_RS08915
Mixed, incl. Restriction endonuclease type II-like, and Peptidyl-histidine phosphorylation: csa3, BRM9_RS05770, BRM9_RS05775, BRM9_RS05780, BRM9_RS05785
Mixed, incl. MFS transporter superfamily, and Pyruvate kinase, C-terminal: BRM9_RS02130, BRM9_RS12540, BRM9_RS02825, BRM9_RS02830, BRM9_RS03185, BRM9_RS03195, BRM9_RS04985, BRM9_RS05740, BRM9_RS05745, BRM9_RS05990, BRM9_RS05995, BRM9_RS06000, BRM9_RS06295, BRM9_RS06300, BRM9_RS07970, BRM9_RS07975, BRM9_RS09125, BRM9_RS09860, BRM9_RS09865, BRM9_RS09970, serB, BRM9_RS12035
Mixed, incl. MFS transporter superfamily, and PsbP, C-terminal: BRM9_RS02130, BRM9_RS12540, BRM9_RS04985, BRM9_RS05740, BRM9_RS05745, BRM9_RS05990, BRM9_RS05995, BRM9_RS06000, BRM9_RS07970, BRM9_RS07975, BRM9_RS09860, BRM9_RS09865
MFS transporter superfamily, and Transcription regulators MarR/SlyA-like: BRM9_RS04985, BRM9_RS07970, BRM9_RS07975, BRM9_RS09860, BRM9_RS09865
Mixed, incl. Pyruvate kinase, C-terminal, and L-serine biosynthetic process: BRM9_RS02825, BRM9_RS02830, BRM9_RS09125, BRM9_RS09970, serB, BRM9_RS12035
Mostly uncharacterized, incl. 4-hydroxyproline catabolic process, and Prenyltransferase activity: BRM9_RS00025, BRM9_RS00030, BRM9_RS00680, BRM9_RS00685, BRM9_RS00690, secG, BRM9_RS05485, ubiX, BRM9_RS05500, BRM9_RS05505, BRM9_1150, BRM9_RS12230, BRM9_RS05800, BRM9_RS12760, BRM9_RS09270, BRM9_RS09275, BRM9_RS11545
Mixed, incl. 4-hydroxyproline catabolic process, and Prenyltransferase activity: BRM9_RS00025, BRM9_RS00030, BRM9_RS00680, BRM9_RS05485, ubiX, BRM9_RS05500, BRM9_RS05505, BRM9_1150, BRM9_RS12230, BRM9_RS05800, BRM9_RS11545
4-hydroxyproline catabolic process, and Prenyltransferase activity: BRM9_RS00030, BRM9_RS00680, BRM9_RS05485, ubiX, BRM9_RS11545
Mixed, incl. Translocation, and Methanogenesis: BRM9_RS00685, BRM9_RS00690, secG, BRM9_RS12760, BRM9_RS09270, BRM9_RS09275
Mixed, incl. PGBD superfamily, and Nucleotide-excision repair: BRM9_RS03375, BRM9_RS03380, BRM9_RS03385, BRM9_RS05680, BRM9_RS05690, BRM9_RS05695, BRM9_RS05700, BRM9_RS05875, BRM9_RS05880, BRM9_RS05885, BRM9_RS05890, BRM9_RS05895, BRM9_RS05900, BRM9_RS05905, BRM9_RS06050, BRM9_RS06060, BRM9_RS07295, BRM9_RS07530, BRM9_RS07535, BRM9_RS07540, BRM9_RS07545, BRM9_RS12750, BRM9_RS12295, BRM9_RS10485
Mixed, incl. PGBD superfamily, and Divalent cation transporter: BRM9_RS03375, BRM9_RS03380, BRM9_RS03385, BRM9_RS05680, BRM9_RS05690, BRM9_RS05695, BRM9_RS05700, BRM9_RS06050, BRM9_RS06060, BRM9_RS07295, BRM9_RS07530, BRM9_RS07535, BRM9_RS07540, BRM9_RS07545, BRM9_RS12750, BRM9_RS12295, BRM9_RS10485
Mixed, incl. PGBD superfamily, and Divalent cation transporter: BRM9_RS03375, BRM9_RS03380, BRM9_RS03385, BRM9_RS05680, BRM9_RS05690, BRM9_RS06050, BRM9_RS06060, BRM9_RS07295, BRM9_RS12750, BRM9_RS12295, BRM9_RS10485
Mixed, incl. PGBD superfamily, and Divalent cation transporter: BRM9_RS06050, BRM9_RS06060, BRM9_RS07295, BRM9_RS12750, BRM9_RS12295, BRM9_RS10485
Peptidyl-diphthamide metabolic process, and EF-G domain III/V-like: dphB, BRM9_RS02530, BRM9_RS06995, fusA, dph2
Mixed, incl. PGBD superfamily, and PAS fold-3: BRM9_RS05695, BRM9_RS05700, BRM9_RS07530, BRM9_RS07535, BRM9_RS07540, BRM9_RS07545
Mixed, incl. Uracil-DNA glycosylase-like domain superfamily, and Helicase conserved C-terminal domain: BRM9_RS05875, BRM9_RS05880, BRM9_RS05885, BRM9_RS05890, BRM9_RS05895, BRM9_RS05900, BRM9_RS05905
Mixed, incl. Xenobiotic catabolic process, and ACT domain pair: ftsA1, BRM9_RS02695, BRM9_RS02700, ftsA2, BRM9_RS02710, BRM9_RS05420, ftsA3, BRM9_RS07305, BRM9_RS07310, BRM9_RS07315
Xenobiotic catabolic process, and ACT domain pair: ftsA1, ftsA2, BRM9_RS05420, ftsA3, BRM9_RS07310
Mixed, incl. Defense response, and Nucleotidyltransferase superfamily: BRM9_RS01395, hsdR, hsdM, BRM9_RS01410, BRM9_RS01430, hsdS, BRM9_RS01440, BRM9_RS01445, BRM9_RS01450, BRM9_RS12670, BRM9_RS02730, BRM9_RS03465, BRM9_RS03470, BRM9_RS04265, BRM9_RS04270, BRM9_RS04945, mntA, hepT, BRM9_RS12845, BRM9_RS04965, BRM9_RS04970, BRM9_RS04975, BRM9_RS05820, vapC, BRM9_RS05840, BRM9_RS05845, rhuM, BRM9_RS05925, BRM9_RS05930, BRM9_RS05935, BRM9_RS05980, BRM9_RS06115, BRM9_RS07220, BRM9_RS07225, BRM9_RS07230, BRM9_RS07235, BRM9_RS07240, cas4, cas1-2, cas2, BRM9_RS07260, BRM9_RS07265, cas5, cas7i, BRM9_RS07280, cas6, BRM9_RS09550, BRM9_RS09560, BRM9_RS09565, BRM9_RS09570, cas1, cas2-2
Mixed, incl. Nucleotidyltransferase superfamily, and Toxin-antitoxin complex: BRM9_RS01395, hsdR, hsdM, BRM9_RS01410, BRM9_RS01430, hsdS, BRM9_RS01440, BRM9_RS01445, BRM9_RS01450, BRM9_RS12670, BRM9_RS02730, BRM9_RS03465, BRM9_RS03470, BRM9_RS04945, mntA, hepT, BRM9_RS12845, BRM9_RS04965, BRM9_RS04970, BRM9_RS04975, BRM9_RS05820, vapC, BRM9_RS05840, BRM9_RS05845, rhuM, BRM9_RS05925, BRM9_RS05930, BRM9_RS05935, BRM9_RS05980, BRM9_RS06115
Mixed, incl. Toxin-antitoxin complex, and Nucleotidyltransferase superfamily: BRM9_RS03465, BRM9_RS03470, BRM9_RS04945, mntA, hepT, BRM9_RS12845, BRM9_RS04965, BRM9_RS04970, BRM9_RS04975, BRM9_RS05820, vapC, BRM9_RS05840, BRM9_RS05845, BRM9_RS05930, BRM9_RS05935, BRM9_RS05980
Toxin-antitoxin complex, and Nucleotidyltransferase domain: BRM9_RS03465, BRM9_RS03470, BRM9_RS05930, BRM9_RS05935, BRM9_RS05980
Mixed, incl. Ribonuclease HepT-like, and Pyruvoyl-dependent histidine/arginine decarboxylase: BRM9_RS04945, mntA, hepT, BRM9_RS12845, BRM9_RS04965
Mixed, incl. DNA modification, and Schlafen, AlbA_2 domain: BRM9_RS01395, hsdR, hsdM, BRM9_RS01410, hsdS, BRM9_RS01450, BRM9_RS02730, rhuM, BRM9_RS05925, BRM9_RS06115
Pseudouridine synthesis, and Met-10+ like-protein: truD, cbf5p, BRM9_RS02075, trm1, BRM9_RS06525, BRM9_RS09450, nop10
DNA modification, and Schlafen, AlbA_2 domain: hsdR, hsdM, hsdS, BRM9_RS01450, rhuM
Response to virus, and Endonuclease VapC20-like: BRM9_RS04265, BRM9_RS04270, BRM9_RS07220, BRM9_RS07225, BRM9_RS07230, BRM9_RS07235, BRM9_RS07240, cas4, cas1-2, cas2, BRM9_RS07260, BRM9_RS07265, cas5, cas7i, BRM9_RS07280, cas6, BRM9_RS09550, BRM9_RS09560, BRM9_RS09565, BRM9_RS09570, cas1, cas2-2
Response to virus: cas4, cas1-2, cas2, BRM9_RS07260, BRM9_RS07265, cas5, cas7i, BRM9_RS07280, cas6, BRM9_RS09550, BRM9_RS09560, cas1, cas2-2
Antiviral defense: cas4, cas1-2, cas2, cas6, cas1, cas2-2
Response to virus: BRM9_RS07260, BRM9_RS07265, cas5, cas7i, BRM9_RS07280
Mixed, incl. Endonuclease VapC20-like, and SpoVT-AbrB domain: BRM9_RS07220, BRM9_RS07225, BRM9_RS07230, BRM9_RS07235, BRM9_RS07240
